Clusters of the STRING functional association network
Organism: Panicum hallii var. hallii
Each line gives the genes, then the name.

GQ55_9G517100, GQ55_7G119100, GQ55_6G056900, GQ55_1G239500, GQ55_1G239400 -> Mixed, incl. Positive regulation of brassinosteroid mediated signaling pathway, and poly(A) binding
GQ55_8G144000, GQ55_8G204700, GQ55_8G233800, GQ55_8G241500, GQ55_1G058500 -> Mixed, incl. STE20-related kinase adapter protein alpha/beta-like, and Receptor-like cytosolic serine/threonine-protein kinase RBK1/2/STUNTED
GQ55_9G049300, GQ55_9G474900, GQ55_9G557100, GQ55_7G117900, GQ55_7G160000, GQ55_7G320300, GQ55_5G532900, GQ55_4G066200, GQ55_4G112800, GQ55_3G046200, GQ55_3G201800, GQ55_3G413200, GQ55_2G015900, GQ55_2G079400, GQ55_2G348100, GQ55_2G350300, GQ55_2G449500, GQ55_1G084500, GQ55_1G169900 -> Mixed, incl. Plastid fission, and Globin
GQ55_7G117900, GQ55_7G160000, GQ55_7G320300, GQ55_5G532900, GQ55_4G066200, GQ55_4G112800, GQ55_3G046200, GQ55_3G413200, GQ55_2G350300, GQ55_1G084500, GQ55_1G169900 -> Plastid fission, and ACT domain
GQ55_7G320300, GQ55_5G532900, GQ55_3G046200, GQ55_3G413200, GQ55_2G350300, GQ55_1G169900 -> Mixed, incl. Extrinsic component of plastid membrane, and Calcium-dependent ATPase activity
GQ55_9G049300, GQ55_9G557100, GQ55_3G201800, GQ55_2G015900, GQ55_2G079400, GQ55_2G449500 -> Malaria, and O2/CO2 exchange in erythrocytes
GQ55_9G540100, GQ55_9G637100, GQ55_7G087300, GQ55_6G241800, GQ55_3G406100 -> EGF domain, unclasssified subfamily, and Cotyledon development
GQ55_9G035700, GQ55_9G050500, GQ55_3G419100, GQ55_9G199600, GQ55_9G480800, GQ55_9G619700, GQ55_3G014900, GQ55_8G022600, GQ55_8G039800, GQ55_8G075700, GQ55_1G233100, GQ55_7G179600, GQ55_7G211200, GQ55_7G268700, GQ55_7G311300, GQ55_6G015100, GQ55_6G259900, GQ55_6G275400, GQ55_5G057700, GQ55_5G083500, GQ55_5G205200, GQ55_3G308700, GQ55_5G472200, GQ55_4G116500, GQ55_4G273900, GQ55_4G316700, GQ55_4G366500, GQ55_3G117700, GQ55_3G176900, GQ55_3G219400, GQ55_3G224000, GQ55_2G007900, GQ55_2G037800, GQ55_1G254200, GQ55_2G254500, GQ55_2G288300, GQ55_2G431400, GQ55_2G461300, GQ55_2G467700, GQ55_2G468200, GQ55_1G034200, GQ55_1G297500, GQ55_1G305400, GQ55_1G365700, GQ55_1G435000 -> Cytosolic large ribosomal subunit
GQ55_9G035700, GQ55_9G050500, GQ55_3G419100, GQ55_9G480800, GQ55_9G619700, GQ55_3G014900, GQ55_8G039800, GQ55_8G075700, GQ55_1G233100, GQ55_7G179600, GQ55_7G211200, GQ55_7G311300, GQ55_6G015100, GQ55_6G259900, GQ55_5G057700, GQ55_5G083500, GQ55_5G205200, GQ55_3G308700, GQ55_5G472200, GQ55_4G116500, GQ55_4G316700, GQ55_4G366500, GQ55_3G117700, GQ55_3G176900, GQ55_3G219400, GQ55_3G224000, GQ55_2G007900, GQ55_2G037800, GQ55_1G254200, GQ55_2G254500, GQ55_2G288300, GQ55_2G431400, GQ55_2G461300, GQ55_2G467700, GQ55_2G468200, GQ55_1G034200, GQ55_1G297500, GQ55_1G305400, GQ55_1G365700, GQ55_1G435000 -> Cytosolic large ribosomal subunit
GQ55_9G035700, GQ55_9G050500, GQ55_3G419100, GQ55_9G480800, GQ55_9G619700, GQ55_3G014900, GQ55_8G039800, GQ55_1G233100, GQ55_7G179600, GQ55_7G211200, GQ55_7G311300, GQ55_6G015100, GQ55_6G259900, GQ55_5G057700, GQ55_5G083500, GQ55_5G205200, GQ55_3G308700, GQ55_5G472200, GQ55_4G116500, GQ55_4G316700, GQ55_4G366500, GQ55_3G176900, GQ55_3G219400, GQ55_3G224000, GQ55_2G007900, GQ55_2G037800, GQ55_1G254200, GQ55_2G431400, GQ55_2G461300, GQ55_2G468200, GQ55_1G034200, GQ55_1G297500, GQ55_1G305400, GQ55_1G365700, GQ55_1G435000 -> Cytosolic large ribosomal subunit
GQ55_9G035700, GQ55_9G050500, GQ55_3G419100, GQ55_9G480800, GQ55_9G619700, GQ55_3G014900, GQ55_1G233100, GQ55_7G179600, GQ55_7G211200, GQ55_7G311300, GQ55_6G015100, GQ55_6G259900, GQ55_5G057700, GQ55_5G205200, GQ55_3G308700, GQ55_5G472200, GQ55_4G116500, GQ55_4G316700, GQ55_4G366500, GQ55_3G176900, GQ55_3G219400, GQ55_3G224000, GQ55_2G007900, GQ55_2G037800, GQ55_1G254200, GQ55_2G431400, GQ55_2G461300, GQ55_2G468200, GQ55_1G297500, GQ55_1G365700 -> Cytosolic large ribosomal subunit
GQ55_9G050500, GQ55_3G419100, GQ55_9G480800, GQ55_9G619700, GQ55_3G014900, GQ55_7G179600, GQ55_7G311300, GQ55_6G015100, GQ55_6G259900, GQ55_5G057700, GQ55_5G205200, GQ55_3G308700, GQ55_5G472200, GQ55_4G116500, GQ55_4G316700, GQ55_4G366500, GQ55_3G219400, GQ55_3G224000, GQ55_2G007900, GQ55_2G037800, GQ55_1G254200, GQ55_2G431400, GQ55_2G461300, GQ55_2G468200, GQ55_1G297500 -> Cytosolic large ribosomal subunit
GQ55_9G050500, GQ55_3G419100, GQ55_9G619700, GQ55_3G014900, GQ55_7G179600, GQ55_7G311300, GQ55_6G015100, GQ55_5G057700, GQ55_5G205200, GQ55_3G308700, GQ55_5G472200, GQ55_4G116500, GQ55_4G316700, GQ55_4G366500, GQ55_3G219400, GQ55_2G007900, GQ55_1G254200, GQ55_2G431400, GQ55_2G461300, GQ55_1G297500 -> Cytosolic large ribosomal subunit
